Organism: Shimia haliotis. Proteins placed by automatic annotation (unreviewed entries).

Sub-pathway: L-ornithine and urea from L-arginine
Step 1 of 1: arginase (EC 3.5.3.1). Genes: SAMN04488036_101549 (A0A1I4AS10)
  L-arginine + H2O = urea + L-ornithine [RHEA:20569]

Pathway: urea cycle (nitrogen metabolism) in Shimia haliotis.
